L-phenylalanine degradation in Callorhinchus milii

Class: Amino-acid degradation. Proteins placed by automatic annotation (unreviewed entries).

Sub-pathway: acetoacetate and fumarate from L-phenylalanine
Step 1 of 6: phenylalanine 4-monooxygenase (EC 1.14.16.1). Genes: V9KLW0, ENSCMIG00000011328.1 (A0A4W3I7D0)
  (6R)-L-erythro-5,6,7,8-tetrahydrobiopterin + L-phenylalanine + O2 = (4aS,6R)-4a-hydroxy-L-erythro-5,6,7,8-tetrahydrobiopterin + L-tyrosine [RHEA:20273]
Step 2 of 6: tyrosine transaminase (EC 2.6.1.5); aromatic-amino-acid transaminase (EC 2.6.1.57). Genes: V9KF26
  L-tyrosine + 2-oxoglutarate = 3-(4-hydroxyphenyl)pyruvate + L-glutamate [RHEA:15093]
Step 4 of 6: homogentisate 1,2-dioxygenase (EC 1.13.11.5). Genes: hgd (A0A4W3GSG1)
  homogentisate + O2 = 4-maleylacetoacetate + H(+) [RHEA:15449]
Step 5 of 6: maleylacetoacetate isomerase (EC 5.2.1.2); glutathione transferase (EC 2.5.1.18). Genes: K4FSP9, K4GJE6
  4-maleylacetoacetate = 4-fumarylacetoacetate [RHEA:14817]
  RX + glutathione = an S-substituted glutathione + a halide anion + H(+) [RHEA:16437]
Step 6 of 6: fumarylacetoacetase (EC 3.7.1.2). Genes: V9LBP4, fah (A0A4W3H444)
  4-fumarylacetoacetate + H2O = acetoacetate + fumarate + H(+) [RHEA:10244]

Not placed at a step:
Other members. Genes: V9K9E7, tat (A0A4W3GG84), ENSCMIG00000011328.1 (A0A4W3IEH1)
